A KEGG organism pathway
Organism: Streptomyces hawaiiensis (Prokaryotes > Bacteria > Actinomycetota > Streptomyces)
Projected from a reference pathway through KEGG orthologs, so not all of it need apply to this organism.
Only part of this genome's gene assignments is listed here.

## Interactions and regulation (reference wiring, genes placed by orthology)
Key: -> activation, -| inhibition, => induced expression, =| repressed expression, --- binding, -+- dissociation, ..> indirect effect, -/- lost interaction, ... state change.
beta-Lactam antibiotics -| CEB94_26420 [mrcA]; mrdA; CEB94_11330 [ftsI]
beta-Lactam antibiotics -> CEB94_26775 [oppF] (indirect effect)
beta-Lactam antibiotics -> CEB94_24140 [blaR1]
CEB94_26775 [oppF] -> CEB94_15135 [nagZ] (indirect effect)

## Genes
CEB94_15135: beta-N-acetylhexosaminidase [K01207; EC 3.2.1.52]
CEB94_24140: hypothetical protein [K02172]
CEB94_11330: cell division protein [K03587; EC 3.4.16.4]
CEB94_26420: penicillin-binding protein [K05366; EC 2.4.99.28, 3.4.16.4]
mrdA (CEB94_14055): penicillin-binding protein 2 [K05515; EC 3.4.16.4]
CEB94_26775: peptide ABC transporter ATP-binding protein [K10823]

The pathway described above: beta-Lactam resistance - Streptomyces hawaiiensis
KEGG pathway shaw01501
Class: Human Diseases > Drug resistance: antimicrobial

The beta-lactam antibiotics are the most widely used group of antibiotics, which exert their effect by interfering with the structural crosslinking of peptidoglycans in bacterial cell walls. Over the past decades, a rapid increase in the number of beta-lactam-resistant clinical isolates is observed. Bacterial resistance to beta-lactam antibiotics can be achieved by any of the following strategies: producing inactivating enzymes called beta-lactamases, altering the beta-lactam targets of penicillin-binding proteins (PBPs), reducing transport of beta-lactams into the periplasmic space via changes in porins, and using the mechanisms for exclusion of beta-lactams by way of efflux pumps. Resistance may result from intrinsic properties of organisms, through gene mutations, and through plasmid- and transposon-specified genes.
